Pyridoxal 5'-phosphate salvage in Streptomyces seoulensis

Class: Cofactor metabolism. Proteins placed by automatic annotation (unreviewed entries).

Sub-pathway: pyridoxal 5'-phosphate from pyridoxine 5'-phosphate
Step 1 of 1: pyridoxal 5'-phosphate synthase (EC 1.4.3.5). Genes: pdxH (D0Z67_12605, A0A4P6U482)
  pyridoxine 5'-phosphate + O2 = pyridoxal 5'-phosphate + H2O2 [RHEA:15149]
  pyridoxamine 5'-phosphate + O2 + H2O = pyridoxal 5'-phosphate + H2O2 + NH4(+) [RHEA:15817]
